Betaine biosynthesis via choline pathway in Phyllobacterium phragmitis

Class: Amine and polyamine biosynthesis. Proteins placed by automatic annotation (unreviewed entries).

Sub-pathway: betaine from betaine aldehyde
Step 1 of 1: betaine-aldehyde dehydrogenase (EC 1.2.1.8); choline dehydrogenase (EC 1.1.99.1). Genes: betA (C5748_01010, A0A2S9IZ10)
  betaine aldehyde + NAD(+) + H2O = glycine betaine + NADH + 2 H(+) [RHEA:15305]
  choline + A = betaine aldehyde + AH2 [RHEA:17433]
Step 1 of 1: betaine-aldehyde dehydrogenase (EC 1.2.1.8). Genes: betB (C5748_01005, A0A2S9IZ11)
  betaine aldehyde + NAD(+) + H2O = glycine betaine + NADH + 2 H(+) [RHEA:15305]
  betaine aldehyde + NADP(+) + H2O = glycine betaine + NADPH + 2 H(+) [RHEA:30067]

Not placed at a step:
Other members. Genes: betI (C5748_01020, A0A2S9IZ38)
